Pentose and glucuronate interconversion in Pedobacter suwonensis

Class: Carbohydrate metabolism. Proteins placed by automatic annotation (unreviewed entries).

Member: mannonate dehydratase (EC 4.2.1.8). Genes: uxuA (SAMN04488511_1028, A0A1I0SL52), uxuA (SAMN04488511_104144, A0A1I0SYL0)
  D-mannonate = 2-dehydro-3-deoxy-D-gluconate + H2O [RHEA:20097]
Member: glucuronate isomerase (EC 5.3.1.12). Genes: uxaC (SAMN04488511_103164, A0A1I0STF0)
  aldehydo-D-galacturonate = keto-D-tagaturonate [RHEA:27702]
  D-glucuronate = D-fructuronate [RHEA:13049]
